Mycobactin biosynthesis in Kineococcus rhizosphaerae

Class: Siderophore biosynthesis. Proteins placed by automatic annotation (unreviewed entries).

Other members. Genes: CLV37_108203 (A0A2T0R1Z8)
